Organism: Pontibacter burrus. Proteins placed by automatic annotation (unreviewed entries).

Sub-pathway: D-alanine from L-alanine
Step 1 of 1: alanine racemase (EC 5.1.1.1). Genes: GXP69_17810 (A0A6B3M143)
  L-alanine = D-alanine [RHEA:20249]

Pathway: D-alanine biosynthesis (amino-acid biosynthesis) in Pontibacter burrus.
